EMBL GEMs Brevundimonas naejangsanensis B1: Alanine and Aspartate Metabolism
Organism: Brevundimonas naejangsanensis B1
6 reactions and 10 genes.
The model file names no subsystems; reactions are grouped by the subsystem or pathway that their identifiers have in BiGG, VMH, KEGG or MetaCyc, so a group may be only a fragment of its pathway.

1. Alanine racemase (ALAR), EC 5.1.1.1
   L-Alanine <=> D-Alanine  (cytosol)
   Genes: WP_025976700.1 or WP_082891422.1

2. D-Amino acid dehydrogenase (DAAD), EC 1.4.99.1
   D-Alanine + FAD + H2O => FADH2 + Ammonium + Pyruvate  (cytosol)
   Genes: WP_025977942.1

3. L-alanine transaminase (ALATA_L), EC 2.6.1.2
   2-Oxoglutarate + L-Alanine <=> L-Glutamate + Pyruvate  (cytosol)
   Genes: WP_025977455.1

4. Aspartate transaminase (ASPTA), EC 2.6.1.1
   2-Oxoglutarate + L-Aspartate <=> L-Glutamate + Oxaloacetate  (cytosol)
   Genes: WP_025976714.1 or WP_025976785.1 or WP_025977455.1 or WP_029972549.1

5. L-asparaginase (ASNN), EC 3.5.1.38
   L-Asparagine + H2O => L-Aspartate + Ammonium  (cytosol)
   Genes: WP_025976168.1 or WP_025976897.1

6. L-aspartate oxidase (ASPO1), EC 1.4.3.2
   L-Aspartate + H2O + O2 => Hydrogen peroxide + Ammonium + Oxaloacetate  (cytosol)
   Genes: WP_025978593.1

Genes: WP_025976700.1, WP_082891422.1, WP_025977455.1, WP_025976168.1, WP_025976897.1, WP_025978593.1, WP_025976714.1, WP_025976785.1, WP_029972549.1, WP_025977942.1